A KEGG organism pathway
Organism: Kitasatospora hibisci (Prokaryotes > Bacteria > Actinomycetota > Kitasatospora)
Derived from the reference map by orthology, which does not show that the pathway is active here.
Only part of this genome's gene assignments is listed here.

[Reactions]
5-Aminopentanoate <=> 5-Oxopentanoate. 5-Aminopentanoate + 2-Oxoglutarate <=> 5-Oxopentanoate + L-Glutamate (R02274, EC 2.6.1.48). Catalysed by 4-aminobutyrate aminotransferase / (S)-3-amino-2-methylpropionate transaminase / 5-aminovalerate transaminase: gabT (ACF9IK_23800).
(S)-2-Hydroxyglutarate => 2-Oxoglutarate. (S)-2-Hydroxyglutarate + Quinone <=> 2-Oxoglutarate + Hydroquinone (R12217, EC 1.1.5.13). Catalysed by (S)-2-hydroxyglutarate dehydrogenase: lhgO (ACF9IK_16030).
Enzyme N6-(dihydrolipoyl)lysine => Enzyme N6-(lipoyl)lysine. Enzyme N6-(dihydrolipoyl)lysine + NAD+ <=> Enzyme N6-(lipoyl)lysine + NADH + H+ (R07618, EC 1.8.1.4). Catalysed by dihydrolipoyl dehydrogenase: lpdA (ACF9IK_25760), lpdA (ACF9IK_34325).
4-Trimethylammoniobutanal => 4-Trimethylammoniobutanoate. 4-Trimethylammoniobutanal + NAD+ + H2O <=> 4-Trimethylammoniobutanoate + NADH + H+ (R03283, EC 1.2.1.3). Catalysed by aldehyde dehydrogenase (NAD+): ACF9IK_26520.

This pathway is Lysine degradation - Kitasatospora hibisci.
KEGG pathway knb00310
Class: Metabolism > Amino acid metabolism
